Organism: Allosphingosinicella indica. Proteins placed by automatic annotation (unreviewed entries).

Sub-pathway: L-isoleucine from 2-oxobutanoate
Step 2 of 4: ketol-acid reductoisomerase (NADP(+)) (EC 1.1.1.86); ketol-acid reductoisomerase [NAD(P)(+)] (EC 1.1.1.383). Genes: ilvC (SAMN06295910_2697, A0A1X7H1X5)
  (2R)-2,3-dihydroxy-3-methylbutanoate + NADP(+) = (2S)-2-acetolactate + NADPH + H(+) [RHEA:22068]
  (2R,3R)-2,3-dihydroxy-3-methylpentanoate + NADP(+) = (S)-2-ethyl-2-hydroxy-3-oxobutanoate + NADPH + H(+) [RHEA:13493]
Step 4 of 4: branched-chain-amino-acid transaminase (EC 2.6.1.42). Genes: ilvE (SAMN06295910_1528, A0A1X7GDT3)
  L-valine + 2-oxoglutarate = 3-methyl-2-oxobutanoate + L-glutamate [RHEA:24813]
  L-isoleucine + 2-oxoglutarate = (S)-3-methyl-2-oxopentanoate + L-glutamate [RHEA:24801]
  L-leucine + 2-oxoglutarate = 4-methyl-2-oxopentanoate + L-glutamate [RHEA:18321]

Pathway: L-isoleucine biosynthesis (amino-acid biosynthesis) in Allosphingosinicella indica.
